Organism: Moellerella wisconsensis ATCC 35017. Proteins placed by automatic annotation (unreviewed entries).

Member: 3-deoxy-manno-octulosonate-8-phosphatase (EC 3.1.3.45). Genes: M992_0175 (A0A0N0ZAM5)
  3-deoxy-alpha-D-manno-2-octulosonate-8-phosphate + H2O = 3-deoxy-alpha-D-manno-oct-2-ulosonate + phosphate [RHEA:11500]
Member: 3-deoxy-8-phosphooctulonate synthase (EC 2.5.1.55). Genes: kdsA (M992_2066, A0A0N0ZB17)
  D-arabinose 5-phosphate + phosphoenolpyruvate + H2O = 3-deoxy-alpha-D-manno-2-octulosonate-8-phosphate + phosphate [RHEA:14053]
Member: UDP-glucuronic acid oxidase (UDP-4-keto-hexauronic acid decarboxylating) (EC 1.1.1.305); UDP-4-amino-4-deoxy-L-arabinose formyltransferase (EC 2.1.2.13). Genes: arnA (M992_2197, A0A0N0I9U5)
  UDP-alpha-D-glucuronate + NAD(+) = UDP-beta-L-threo-pentopyranos-4-ulose + CO2 + NADH [RHEA:24702]
  UDP-4-amino-4-deoxy-beta-L-arabinose + (6R)-10-formyltetrahydrofolate = UDP-4-deoxy-4-formamido-beta-L-arabinose + (6S)-5,6,7,8-tetrahydrofolate + H(+) [RHEA:24706]
Member: UDP-4-amino-4-deoxy-L-arabinose aminotransferase (EC 2.6.1.87). Genes: arnB (M992_2199, A0A0N0Z9E4)
  UDP-4-amino-4-deoxy-beta-L-arabinose + 2-oxoglutarate = UDP-beta-L-threo-pentopyranos-4-ulose + L-glutamate [RHEA:24710]
Member: undecaprenyl-phosphate 4-deoxy-4-formamido-L-arabinose transferase (EC 2.4.2.53). Genes: arnC (M992_2198, A0A0N1KIJ5)
  UDP-4-deoxy-4-formamido-beta-L-arabinose + di-trans,octa-cis-undecaprenyl phosphate = 4-deoxy-4-formamido-alpha-L-arabinopyranosyl di-trans,octa-cis-undecaprenyl phosphate + UDP [RHEA:27722]
Member: 4-deoxy-4-formamido-L-arabinose-phosphoundecaprenol deformylase (EC 3.5.1.n3). Genes: arnD (M992_2196, A0A0N0I9U4)
  4-deoxy-4-formamido-alpha-L-arabinopyranosyl di-trans,octa-cis-undecaprenyl phosphate + H2O = 4-amino-4-deoxy-alpha-L-arabinopyranosyl di-trans,octa-cis-undecaprenyl phosphate + formate [RHEA:27734]
Member: Kdo2-lipid IVA acyltransferase (EC 2.3.1.241). Genes: lpxL (M992_1665, A0A0N0I9V8), lpxL (M992_2372, A0A0N0Z7P1)
  an alpha-Kdo-(2->4)-alpha-Kdo-(2->6)-lipid IVA + a fatty acyl-[ACP] = an alpha-Kdo-(2->4)-alpha-Kdo-(2->6)-(acyl)-lipid IVA + holo-[ACP] [RHEA:69396]
Member: acyl-Kdo2-lipid IVA acyltransferase (EC 2.3.1.243). Genes: lpxM (M992_2034, A0A0N0Z7W6)
  an alpha-Kdo-(2->4)-alpha-Kdo-(2->6)-(acyl)-lipid IVA + a fatty acyl-[ACP] = an alpha-Kdo-(2->4)-alpha-Kdo-(2->6)-lipid A + holo-[ACP] [RHEA:69400]
Other members. Genes: arnE (M992_2194, A0A0N0I9Z4), arnF (M992_2193, A0A0N0Z7U6)

Pathway: lipopolysaccharide biosynthesis (bacterial outer membrane biogenesis) in Moellerella wisconsensis ATCC 35017.
